L-isoleucine biosynthesis in Aquitalea aquatica

Class: Amino-acid biosynthesis. Proteins placed by automatic annotation (unreviewed entries).

Sub-pathway: 2-oxobutanoate from L-threonine
Step 1 of 1: threonine ammonia-lyase (EC 4.3.1.19). Genes: ilvA (H2Z84_13010, A0A838YEX8)
  L-threonine = 2-oxobutanoate + NH4(+) [RHEA:22108]

Sub-pathway: L-isoleucine from 2-oxobutanoate
Step 1 of 4: acetolactate synthase (EC 2.2.1.6). Genes: ilvN (H2Z84_02990, A0A838Y0E1), ilvB (H2Z84_02995, A0A838Y432)
  2 pyruvate + H(+) = (2S)-2-acetolactate + CO2 [RHEA:25249]
Step 2 of 4: ketol-acid reductoisomerase (NADP(+)) (EC 1.1.1.86); ketol-acid reductoisomerase [NAD(P)(+)] (EC 1.1.1.383). Genes: ilvC (H2Z84_02985, A0A838Y495)
  (2R)-2,3-dihydroxy-3-methylbutanoate + NADP(+) = (2S)-2-acetolactate + NADPH + H(+) [RHEA:22068]
  (2R,3R)-2,3-dihydroxy-3-methylpentanoate + NADP(+) = (S)-2-ethyl-2-hydroxy-3-oxobutanoate + NADPH + H(+) [RHEA:13493]
Step 3 of 4: dihydroxy-acid dehydratase (EC 4.2.1.9). Genes: ilvD (H2Z84_10265, A0A838YDC5)
  (2R)-2,3-dihydroxy-3-methylbutanoate = 3-methyl-2-oxobutanoate + H2O [RHEA:24809]
  (2R,3R)-2,3-dihydroxy-3-methylpentanoate = (S)-3-methyl-2-oxopentanoate + H2O [RHEA:27694]
Step 4 of 4: branched-chain-amino-acid transaminase (EC 2.6.1.42). Genes: ilvE (H2Z84_01235, A0A838XZC8)
  L-valine + 2-oxoglutarate = 3-methyl-2-oxobutanoate + L-glutamate [RHEA:24813]
  L-leucine + 2-oxoglutarate = 4-methyl-2-oxopentanoate + L-glutamate [RHEA:18321]
  L-isoleucine + 2-oxoglutarate = (S)-3-methyl-2-oxopentanoate + L-glutamate [RHEA:24801]
